L-proline biosynthesis in Drosophila sechellia

Class: Amino-acid biosynthesis. Proteins placed by automatic annotation (unreviewed entries).

Sub-pathway: L-glutamate 5-semialdehyde from L-glutamate
Step 2 of 2: glutamate-5-semialdehyde dehydrogenase (EC 1.2.1.41); glutamate 5-kinase (EC 2.7.2.11). Genes: Dsec\GM22423 (Dsec_GM22423, B4IAX9)
  L-glutamate 5-semialdehyde + phosphate + NADP(+) = L-glutamyl 5-phosphate + NADPH + H(+) [RHEA:19541]
  L-glutamate + ATP = L-glutamyl 5-phosphate + ADP [RHEA:14877]

Sub-pathway: L-glutamate 5-semialdehyde from L-ornithine
Step 1 of 1: ornithine aminotransferase (EC 2.6.1.13). Genes: Dsec\GM16950 (Dsec_GM16950, B4IIP0)
  a 2-oxocarboxylate + L-ornithine = L-glutamate 5-semialdehyde + an L-alpha-amino acid [RHEA:13877]

Sub-pathway: L-proline from L-glutamate 5-semialdehyde
Step 1 of 1: pyrroline-5-carboxylate reductase (EC 1.5.1.2). Genes: Dsec\GM15240 (Dsec_GM15240, B4IBG7), Dsec\GM23296 (Dsec_GM23296, B4ILV5)
  L-proline + NAD(+) = (S)-1-pyrroline-5-carboxylate + NADH + 2 H(+) [RHEA:14105]
  L-proline + NADP(+) = (S)-1-pyrroline-5-carboxylate + NADPH + 2 H(+) [RHEA:14109]
